Organism: Ehrlichia japonica. Proteins placed by automatic annotation (unreviewed entries).

Sub-pathway: isopentenyl diphosphate from 1-deoxy-D-xylulose 5-phosphate
Step 1 of 6: 1-deoxy-D-xylulose-5-phosphate reductoisomerase (EC 1.1.1.267). Genes: dxr (EHF_0505, X5H1R3)
  2-C-methyl-D-erythritol 4-phosphate + NADP(+) = 1-deoxy-D-xylulose 5-phosphate + NADPH + H(+) [RHEA:13717]
Step 3 of 6: 4-(cytidine 5'-diphospho)-2-C-methyl-D-erythritol kinase (EC 2.7.1.148). Genes: ispE (EHF_0662, X5GLI1)
  4-CDP-2-C-methyl-D-erythritol + ATP = 4-CDP-2-C-methyl-D-erythritol 2-phosphate + ADP + H(+) [RHEA:18437]
Step 4 of 6: 2-C-methyl-D-erythritol 2,4-cyclodiphosphate synthase (EC 4.6.1.12). Genes: ispF (EHF_0909, X5GK31)
  4-CDP-2-C-methyl-D-erythritol 2-phosphate = 2-C-methyl-D-erythritol 2,4-cyclic diphosphate + CMP [RHEA:23864]
Step 5 of 6: (E)-4-hydroxy-3-methylbut-2-enyl-diphosphate synthase (flavodoxin) (EC 1.17.7.3). Genes: ispG (EHF_0507, X5GIM7)
  (2E)-4-hydroxy-3-methylbut-2-enyl diphosphate + oxidized [flavodoxin] + H2O + 2 H(+) = 2-C-methyl-D-erythritol 2,4-cyclic diphosphate + reduced [flavodoxin] [RHEA:43604]
Step 6 of 6: 4-hydroxy-3-methylbut-2-enyl diphosphate reductase (EC 1.17.7.4). Genes: ispH (EHF_0448, X5H3P4)
  dimethylallyl diphosphate + 2 oxidized [2Fe-2S]-[ferredoxin] + H2O = (2E)-4-hydroxy-3-methylbut-2-enyl diphosphate + 2 reduced [2Fe-2S]-[ferredoxin] + 2 H(+) [RHEA:24825]
  isopentenyl diphosphate + 2 oxidized [2Fe-2S]-[ferredoxin] + H2O = (2E)-4-hydroxy-3-methylbut-2-enyl diphosphate + 2 reduced [2Fe-2S]-[ferredoxin] + 2 H(+) [RHEA:24488]

Pathway: isopentenyl diphosphate biosynthesis via DXP pathway (isoprenoid biosynthesis) in Ehrlichia japonica.
